Cell cycle organisation > mitosis and meiosis > meiotic recombination > meiotic crossover > class I interference-sensitive crossover pathway > accessory protein (SPO22/ZIP4)
Spirodela polyrhiza, MapMan bin assignment (PLAZA 5.0)

Identifier: 13.3.5.5.1.5
Parent bin: Cell cycle organisation > mitosis and meiosis > meiotic recombination > meiotic crossover > class I interference-sensitive crossover pathway

Genes assigned to this bin (1):
- Spipo4G0084300
